One subsystem of AGORA2 Centipeda periodontii DSM 2778, a genome-scale metabolic model of Centipeda periodontii DSM 2778, version 2.01: 3 reactions and 1 gene.

reaction | equation | compartment | EC | gene rule | PMID
Aminobutyraldehyde Dehydrogenase | 4-Aminobutanal + Water + Nicotinamide adenine dinucleotide -> 4-Aminobutanoate + 2 proton + Nicotinamide adenine dinucleotide - reduced | cytosol | 1.2.1.-, 1.2.1.19, 1.2.1.3 | HMPREF9081_RS01660 | -
4-Aminobutyraldehyde:nad[c]+ oxidoreductase | 4-Aminobutanal + Water + Nicotinamide adenine dinucleotide phosphate <-> 4-Aminobutanoate + 2 proton + Nicotinamide adenine dinucleotide phosphate - reduced | cytosol | 1.2.1.3 | HMPREF9081_RS01660 | -
Beta-Aminopropion Aldehyde:NAD+ Oxidoreductase | beta-Aminopropion aldehyde + Water + Nicotinamide adenine dinucleotide -> beta-alanine + 2 proton + Nicotinamide adenine dinucleotide - reduced | cytosol | - | HMPREF9081_RS01660 | -

Subsystem: Beta-alanine metabolism